Organism: Aquibium oceanicum. Proteins placed by automatic annotation (unreviewed entries).

Other members. Genes: BSQ44_18670 (A0A1L3SV17)

Pathway: alginate biosynthesis (glycan biosynthesis) in Aquibium oceanicum.
